Archaeal ribosomal proteins in Halomarina sp. BCD28

Genome GCF_024227715.1 (Euryarchaeota); 25 of 33 orthologous groups present.

- Rpl7Ae, Ribosomal protein L7Ae (RNA K-turn-binding protein) (COG1358): NKG96_RS09945 (WP_254534788.1, 120 aa)
- RPP1A, Ribosomal protein L12E/L44/L45/RPP1/RPP2 (COG2058): NKG96_RS07600 (WP_254537929.1, 114 aa)
- RPL15A, Ribosomal protein L15E (COG1632): NKG96_RS02400 (WP_254536862.1, 196 aa)
- RPL18A, Ribosomal protein L18E (COG1727): NKG96_RS09795 (WP_254534760.1, 116 aa)
- RPL19A, Ribosomal protein L19E (COG2147): NKG96_RS13535 (WP_254535510.1, 147 aa)
- RPL20A, Ribosomal protein L20A (L18A) (COG2157): NKG96_RS15625 (WP_254536099.1, 57 aa)
- RPL21A, Ribosomal protein L21E (COG2139): NKG96_RS10055 (WP_254534809.1, 96 aa)
- RPL24A, Ribosomal protein L24E (COG2075): NKG96_RS09955 (WP_254534790.1, 184 aa)
- RPL31A, Ribosomal protein L31E (COG2097): NKG96_RS15615 (WP_254536097.1, 91 aa)
- Rpl32e, Ribosomal protein L32E (COG1717): NKG96_RS13530 (WP_254535509.1, 315 aa)
- RPL43A, Ribosomal protein L37AE/L43A (COG1997): NKG96_RS04260 (WP_254537229.1, 90 aa)
- RPL37A, Ribosomal protein L37E (COG2126): NKG96_RS10845 (WP_254534950.1, 58 aa)
- RPL39, Ribosomal protein L39E (COG2167): NKG96_RS15610 (WP_254536096.1, 50 aa)
- RPL40A, Ribosomal protein L40E (COG1552): NKG96_RS16020 (WP_254536176.1, 49 aa)
- RPL42A, Ribosomal protein L44E (COG1631): NKG96_RS06380 (WP_254537664.1, 94 aa)
- RPS3A, Ribosomal protein S3AE (COG1890): NKG96_RS06810 (WP_254537764.1, 211 aa)
- RPS4A, Ribosomal protein S4E (COG1471): NKG96_RS13505 (WP_254535504.1, 258 aa)
- RPS6A, Ribosomal protein S6E (S10) (COG2125): NKG96_RS01990 (WP_254536787.1, 137 aa)
- RPS8A, Ribosomal protein S8E (COG2007): NKG96_RS12745 (WP_254535335.1, 125 aa)
- RPS17A, Ribosomal protein S17E (COG1383): NKG96_RS11680 (WP_254535124.1, 62 aa)
- RPS19A, Ribosomal protein S19E (S16A) (COG2238): NKG96_RS14370 (WP_254535720.1, 149 aa)
- RPS24A, Ribosomal protein S24E (COG2004): NKG96_RS16210 (WP_254536213.1, 104 aa)
- RPS27ae, Ribosomal protein S27AE (COG1998): NKG96_RS16215 (WP_254536214.1, 44 aa)
- RPS27A, Ribosomal protein S27E (COG2051): NKG96_RS06385 (WP_254537665.1, 58 aa)
- RPS28A, Ribosomal protein S28E/S33 (COG2053): NKG96_RS09950 (WP_254534789.1, 73 aa)
Not found in this genome: RPL13 (COG4352), RPL14A (COG2163), RPL30E (COG1911), RPL34A (COG2174), Rpl35A (COG2451), RPS25 (COG4901), RPS26B (COG4830), RPS30 (COG4919)
